Organism: Homo sapiens
Evidence: text mining, prediction, high-throughput screens or automatic expansion of pathway diagrams; not curated as such by hand

Text-mined or predicted regulation:
1. Transcription factors without a cited paper, each regulates transcription of [this gene product]: CEBPA, CTCF, EGR1, ESR1, FOXA1, GATA2, GATA3, MITF, TFAP2C [PAZAR, DoRothEA confidence D]; CLOCK, EPAS1, FOXP2, GRHL2, NR2F2, RXRA, SP4, USF2, VDR [ReMap, DoRothEA confidence D]; EBF1 [ENCODE-proximal]; HNF4A [JASPAR, PAZAR, DoRothEA confidence C]

Target: UPP1
Identifier: Q16831
Protein name: Uridine phosphorylase 1